Phospholipid metabolism in Virgibacillus pantothenticus

Class: Lipid metabolism. Proteins placed by automatic annotation (unreviewed entries).

Member: acyl phosphate:glycerol-3-phosphate acyltransferase (EC 2.3.1.275). Genes: plsY (AFK71_09580, A0A0L0QJZ0), plsY (AFK71_15875, A0A0L0QNS1), plsY (AFK71_18030, A0A0L0QP03)
  an acyl phosphate + sn-glycerol 3-phosphate = a 1-acyl-sn-glycero-3-phosphate + phosphate [RHEA:34075]
Member: phosphate acyltransferase (EC 2.3.1.274). Genes: plsX (AFK71_17245, A0A0L0QNK6)
  a fatty acyl-[ACP] + phosphate = an acyl phosphate + holo-[ACP] [RHEA:42292]
